# KDM5C
Organism: Homo sapiens
Evidence: text mining, prediction, high-throughput screens or automatic expansion of pathway diagrams; not curated as such by hand
Identifier: P41229
Protein name: Lysine-specific demethylase 5C

Text-mined or predicted regulation:
- CDK2 (Cyclin-dependent kinase 2) acts on KDM5C [NetworKIN; PMID 17570479]
- ID1 (DNA-binding protein inhibitor ID-1) acts on KDM5C [Sparser; PMID 33430126]
- MAPK8 (Mitogen-activated protein kinase 8) acts on KDM5C [NetworKIN; PMID 17570479]
- KDM5C (Lysine-specific demethylase 5C) induces transcription of KDM5C [ExTRI; PMID 23872847]
- MBD2 (Methyl-CpG-binding domain protein 2) induces transcription of KDM5C [ExTRI; PMID 23872847]
- Transcription factors without a cited paper, each regulates transcription of KDM5C: CTCF, EGR1, ETS1, FOXA1, STAT1, TFAP2C, TP53 [PAZAR, DoRothEA confidence D]
- Phosphorylation at Ser301 by ID1 [Sparser; PMID 33430126]
- Phosphorylation at Ser1359 by CDK2 [KEA; PMID 17570479]; MAPK8 [KEA; PMID 17570479]